NAD(+) biosynthesis in Alkalicoccus urumqiensis

Class: Cofactor biosynthesis. Proteins placed by automatic annotation (unreviewed entries).

Sub-pathway: nicotinate D-ribonucleotide from nicotinate
Step 1 of 1: nicotinate phosphoribosyltransferase (EC 6.3.4.21); nicotinate-nucleotide diphosphorylase (carboxylating) (EC 2.4.2.19). Genes: C6I21_09580 (A0A2P6MGI7)
  5-phospho-alpha-D-ribose 1-diphosphate + nicotinate + ATP + H2O = nicotinate beta-D-ribonucleotide + ADP + phosphate + diphosphate [RHEA:36163]
  nicotinate beta-D-ribonucleotide + CO2 + diphosphate = quinolinate + 5-phospho-alpha-D-ribose 1-diphosphate + 2 H(+) [RHEA:12733]

Sub-pathway: deamido-NAD(+) from nicotinate D-ribonucleotide
Step 1 of 1: nicotinate-nucleotide adenylyltransferase (EC 2.7.7.18). Genes: nadD (C6I21_11570, A0A2P6MFM3)
  nicotinate beta-D-ribonucleotide + ATP + H(+) = deamido-NAD(+) + diphosphate [RHEA:22860]

Sub-pathway: NAD(+) from deamido-NAD(+) (ammonia route)
Step 1 of 1: NAD(+) synthase (EC 6.3.1.5). Genes: nadE (C6I21_14710, A0A2P6MDT8)
  deamido-NAD(+) + NH4(+) + ATP = AMP + diphosphate + NAD(+) + H(+) [RHEA:21188]

Sub-pathway: quinolinate from L-kynurenine
Step 2 of 3: kynureninase (EC 3.7.1.3). Genes: kynU (C6I21_04830, A0A2P6MIL9)
  3-hydroxy-L-kynurenine + H2O = 3-hydroxyanthranilate + L-alanine + H(+) [RHEA:25143]
  L-kynurenine + H2O = anthranilate + L-alanine + H(+) [RHEA:16813]
